Steroid biosynthesis - Perca fluviatilis (European perch)
KEGG pathway pflt00100
Organism: Perca fluviatilis (European perch) (Eukaryotes > Animals > Fishes > other Teleostei)
Derived from the reference map by orthology, which does not show that the pathway is active here.
Only part of this genome's gene assignments is listed here.
Class: Metabolism > Lipid metabolism

[Cholesterol biosynthesis, FPP => cholesterol (module M00101, partly present)]
1. trans,trans-Farnesyl diphosphate => Presqualene diphosphate. 2 trans,trans-Farnesyl diphosphate <=> Diphosphate + Presqualene diphosphate (R00702, EC 2.5.1.21). Catalysed by farnesyl-diphosphate farnesyltransferase: fdft1 (120546314).
2. Presqualene diphosphate => Squalene. Presqualene diphosphate + NADPH + H+ <=> Diphosphate + Squalene + NADP+ (R02872, EC 2.5.1.21). Catalysed by farnesyl-diphosphate farnesyltransferase: fdft1.
3. Squalene => (S)-2,3-Epoxysqualene. Squalene + Oxygen + [Reduced NADPH---hemoprotein reductase] <=> (S)-2,3-Epoxysqualene + [Oxidized NADPH---hemoprotein reductase] + H2O (R02874, EC 1.14.14.17). Catalysed by squalene monooxygenase: sqlea (120562260).
4. (S)-2,3-Epoxysqualene <=> Lanosterol (R03199, EC 5.4.99.7). Catalysed by lanosterol synthase: 120570458.
5. Lanosterol => 4,4-Dimethyl-5alpha-cholesta-8,14,24-trien-3beta-ol. Reaction R05640.
6. 4,4-Dimethyl-5alpha-cholesta-8,14,24-trien-3beta-ol => 14-Demethyllanosterol. 14-Demethyllanosterol + NADP+ <=> 4,4-Dimethyl-5alpha-cholesta-8,14,24-trien-3beta-ol + NADPH + H+ (R05639, EC 1.3.1.70). Catalysed by Delta14-sterol reductase: tm7sf2 (120544057); Delta14-sterol reductase (lamin-B receptor): lbr (120547323).
7. 14-Demethyllanosterol => 4alpha-Methylzymosterol-4-carboxylate. 14-Demethyllanosterol + 6 Ferrocytochrome b5 + 3 Oxygen + 6 H+ <=> 4alpha-Methylzymosterol-4-carboxylate + 6 Ferricytochrome b5 + 4 H2O (R07509, EC 1.14.18.9). Catalysed by methylsterol monooxygenase: msmo1 (120569140).
8. 4alpha-Methylzymosterol-4-carboxylate => 3-Keto-4-methylzymosterol. Reaction R07494.
9. 3-Keto-4-methylzymosterol => 4alpha-Methylzymosterol. Reaction R07495.
10. 4alpha-Methylzymosterol => 4alpha-Carboxy-5alpha-cholesta-8,24-dien-3beta-ol. 4alpha-Methylzymosterol + 6 Ferrocytochrome b5 + 3 Oxygen + 6 H+ <=> 4alpha-Carboxy-5alpha-cholesta-8,24-dien-3beta-ol + 6 Ferricytochrome b5 + 4 H2O (R12403, EC 1.14.18.9). Catalysed by methylsterol monooxygenase: msmo1.
11. 4alpha-Carboxy-5alpha-cholesta-8,24-dien-3beta-ol => Zymosterone. Reaction R12404.
12. Zymosterone => Zymosterol. Reaction R12405.
13. Zymosterol <=> 5alpha-Cholest-8-en-3beta-ol. Zymosterol + NADPH + H+ <=> 5alpha-Cholest-8-en-3beta-ol + NADP+ (R07498, EC 1.3.1.72). Catalysed by Delta24-sterol reductase: dhcr24 (120564996).
14. 5alpha-Cholest-8-en-3beta-ol => Lathosterol. Lathosterol <=> 5alpha-Cholest-8-en-3beta-ol (R03353, EC 5.3.3.5). Catalysed by cholestenol Delta-isomerase: 120558908.
15. Lathosterol => 7-Dehydrocholesterol. Lathosterol + 2 Ferrocytochrome b5 + Oxygen + 2 H+ <=> 7-Dehydrocholesterol + 2 Ferricytochrome b5 + 2 H2O (R07215, EC 1.14.19.20). Catalysed by Delta7-sterol 5-desaturase: 120544618.
16. 7-Dehydrocholesterol => Cholesterol. Reaction R01451 or R01456.

[Further reactions]
4alpha-Methyl-5alpha-ergosta-8,14,24(28)-trien-3beta-ol => 4alpha-Methylfecosterol. 4alpha-Methyl-5alpha-ergosta-8,14,24(28)-trien-3beta-ol + NADPH + H+ <=> 4alpha-Methylfecosterol + NADP+ (R07483, EC 1.3.1.70). Catalysed by Delta14-sterol reductase: tm7sf2.
4alpha-Methylfecosterol <=> 24-Methylenelophenol (R07484, EC 5.3.3.5). Catalysed by cholestenol Delta-isomerase: 120558908.
Delta7-Avenasterol => 5-Dehydroavenasterol. Delta7-Avenasterol + 2 Ferrocytochrome b5 + Oxygen + 2 H+ <=> 5-Dehydroavenasterol + 2 Ferricytochrome b5 + 2 H2O (R07486, EC 1.14.19.20). Catalysed by Delta7-sterol 5-desaturase: 120544618.
Isofucosterol => beta-Sitosterol. Isofucosterol + NADPH + H+ <=> beta-Sitosterol + NADP+ (R07488, EC 1.3.1.-). Catalysed by Delta24-sterol reductase: dhcr24.
Episterol => 5-Dehydroepisterol. Episterol + 2 Ferrocytochrome b5 + Oxygen + 2 H+ <=> 5-Dehydroepisterol + 2 Ferricytochrome b5 + 2 H2O (R07491, EC 1.14.19.20). Catalysed by Delta7-sterol 5-desaturase: 120544618.
24-Methylenecholesterol => Campesterol. 24-Methylenecholesterol + NADPH + H+ <=> Campesterol + NADP+ (R07493, EC 1.3.1.-). Catalysed by Delta24-sterol reductase: dhcr24.
Calcidiol => Calcitriol. Calcidiol + 2 Reduced adrenal ferredoxin + 2 H+ + Oxygen <=> Calcitriol + Oxidized adrenal ferredoxin + H2O (R03610, EC 1.14.15.18). Catalysed by calcidiol 1-monooxygenase (25-hydroxyvitamin D3 1alpha-hydroxylase): cyp27b1 (120558053).
Episterol => 5,7,24(28)-Ergostatrienol. Episterol + 2 Ferrocytochrome b5 + Oxygen + 2 H+ <=> 5,7,24(28)-Ergostatrienol + 2 Ferricytochrome b5 + 2 H2O (R07505). Catalysed by Delta7-sterol 5-desaturase: 120544618.
24-Methylenecholesterol => 24-epi-Campesterol. 24-Methylenecholesterol + NADPH + H+ <=> 24-epi-Campesterol + NADP+ (R11096, EC 1.3.1.-). Catalysed by Delta24-sterol reductase: dhcr24.
Lanosterol <=> 24,25-Dihydrolanosterol. Lanosterol + NADPH + H+ <=> 24,25-Dihydrolanosterol + NADP+ (R03689, EC 1.3.1.72). Catalysed by Delta24-sterol reductase: dhcr24.
14-Demethyllanosterol <=> 4,4-Dimethyl-5alpha-cholesta-8-en-3beta-ol. 14-Demethyllanosterol + NADPH + H+ <=> 4,4-Dimethyl-5alpha-cholesta-8-en-3beta-ol + NADP+ (R07499, EC 1.3.1.72). Catalysed by Delta24-sterol reductase: dhcr24.
Zymosterol <=> 5alpha-Cholesta-7,24-dien-3beta-ol (R04804, EC 5.3.3.5). Catalysed by cholestenol Delta-isomerase: 120558908.
7-Dehydrodesmosterol <=> 7-Dehydrocholesterol. 7-Dehydrodesmosterol + NADPH + H+ <=> 7-Dehydrocholesterol + NADP+ (R07507, EC 1.3.1.72). Catalysed by Delta24-sterol reductase: dhcr24.
Lathosterol <=> 5alpha-Cholesta-7,24-dien-3beta-ol. Lathosterol + NADP+ <=> 5alpha-Cholesta-7,24-dien-3beta-ol + NADPH + H+ (R05703, EC 1.3.1.72). Catalysed by Delta24-sterol reductase: dhcr24.
Cholesterol <=> Desmosterol. Cholesterol + NADP+ <=> Desmosterol + H+ + NADPH (R01457, EC 1.3.1.72). Catalysed by Delta24-sterol reductase: dhcr24.
Cholesterol ester => Cholesterol. Cholesterol ester + H2O <=> Cholesterol + Fatty acid (R01462, EC 3.1.1.13). Catalysed by lysosomal acid lipase/cholesteryl ester hydrolase: lipf (120551399); bile salt-stimulated lipase: 120544997.
Calcidiol => Secalciferol. Calcidiol + 2 Reduced adrenal ferredoxin + 2 H+ + Oxygen <=> Secalciferol + 2 Oxidized adrenal ferredoxin + H2O (R09516, EC 1.14.15.16). Catalysed by vitamin D3 24-hydroxylase: cyp24a1 (120557744).
Calcitriol => Calcitetrol. Calcitriol + 2 Reduced adrenal ferredoxin + 2 H+ + Oxygen <=> Calcitetrol + 2 Oxidized adrenal ferredoxin + H2O (R09515, EC 1.14.15.16). Catalysed by vitamin D3 24-hydroxylase: cyp24a1.
